7,8-dihydroneopterin triphosphate biosynthesis in Rotaria sordida

Class: Cofactor biosynthesis. Proteins placed by automatic annotation (unreviewed entries).

Sub-pathway: 7,8-dihydroneopterin triphosphate from GTP
Step 1 of 1: GTP cyclohydrolase I (EC 3.5.4.16). Genes: JXQ802_LOCUS15325 (A0A813T8R7), JXQ802_LOCUS15296 (A0A814IHZ6), JXQ802_LOCUS28663 (A0A815CJ33), JXQ802_LOCUS28680 (A0A815CK78)
  GTP + H2O = 7,8-dihydroneopterin 3'-triphosphate + formate + H(+) [RHEA:17473]
